Organism: Heterocephalus glaber
Source: Rat Genome Database Pathway Ontology annotations
Evidence codes: ISO sequence orthology

Genes annotated directly: ISO from SMPDB (13):
- Arg1 (arginase 1)
- Asl (argininosuccinate lyase)
- Ass1 (argininosuccinate synthase 1)
- Cps1 (carbamoyl-phosphate synthase 1)
- Gls2 (glutaminase 2)
- Glud1 (glutamate dehydrogenase 1)
- Got2 (glutamic-oxaloacetic transaminase 2)
- Gpt (glutamic--pyruvic transaminase)
- Otc (ornithine transcarbamylase)
- Slc1a4 (solute carrier family 1 member 4)
- Slc1a5 (solute carrier family 1 member 5)
- Slc25a12 (solute carrier family 25 member 12)
- Slc25a15 (solute carrier family 25 member 15)

Pathway: citrullinemia pathway
The condition represents a group of disorders due to argininosuccinate synthase deficiency. The enzyme is a component of the urea cycle pathway.
Identifier: PW:0002143
Synonyms: citrullinemia disease pathway
Parent terms: is a inborn error of urea cycle pathway
